Pyrimidine metabolism in Methylophilus sp. Leaf414
Subsystem of Methylophilus_sp__Leaf414_SEED_model (roschlec/phdproject), a genome-scale metabolic model of Methylophilus sp. Leaf414. It holds 35 reactions and 30 genes.
The model file names no subsystems; reactions are grouped by the subsystem or pathway that their identifiers have in BiGG, VMH, KEGG or MetaCyc, so a group may be only a fragment of its pathway.

reaction | equation | compartment | EC | gene rule | PMID
ATP:CMP phosphotransferase | ATP + CMP + H+ ⇌ ADP + CDP | cytosol_0 | 2.7.4.14, 2.7.4.25 | fig|6666666.367529.peg.2573 | -
2'-Deoxycytidine diphosphate:oxidized-thioredoxin 2'-oxidoreductase | CDP + trdrd → H2O + dCDP + trdox | cytosol_0 | 1.17.4.1 | fig|6666666.367529.peg.2041 or fig|6666666.367529.peg.2040 | -
ATP dCDP phosphotransferase | ATP + dCDP ⇌ ADP + dCTP | cytosol_0 | 2.7.4.6 | fig|6666666.367529.peg.183 | -
dCTP aminohydrolase | H2O + H+ + dCTP → NH3 + dUTP | cytosol_0 | 3.5.4.13 | fig|6666666.367529.peg.369 | -
ATP dUDP phosphotransferase | ATP + dUDP ⇌ ADP + dUTP | cytosol_0 | 2.7.4.6 | fig|6666666.367529.peg.183 | -
dUTP nucleotidohydrolase | H2O + dUTP → PPi + 2 H+ + dUMP | cytosol_0 | 3.6.1.19, 3.6.1.23 | fig|6666666.367529.peg.2803 or fig|6666666.367529.peg.944 | -
ATP dUMP phosphotransferase | ATP + H+ + dUMP ⇌ ADP + dUDP | cytosol_0 | 2.7.4.4, 2.7.4.9 | fig|6666666.367529.peg.1070 | -
2 Deoxyuridine 5 monophosphate phosphohydrolase | H2O + dUMP → Phosphate + Deoxyuridine | cytosol_0 | 3.1.3.5 | fig|6666666.367529.peg.119 | -
5,10-Methylenetetrahydrofolate:dUMP C-methyltransferase | 5-10-Methylenetetrahydrofolate + dUMP → dTMP + Dihydrofolate | cytosol_0 | 2.1.1.45 | fig|6666666.367529.peg.209 | -
Thymidylate 5'-phosphohydrolase | H2O + dTMP → Phosphate + Thymidine | cytosol_0 | 3.1.3.35, 3.1.3.5 | fig|6666666.367529.peg.119 | -
ATP:dTMP phosphotransferase | ATP + H+ + dTMP ⇌ ADP + dTDP | cytosol_0 | 2.7.4.12, 2.7.4.13, 2.7.4.9 | fig|6666666.367529.peg.2405 | -
ATP dTDP phosphotransferase | ATP + dTDP ⇌ ADP + TTP | cytosol_0 | 2.7.4.6 | fig|6666666.367529.peg.183 | -
ATP dCMP phosphotransferase | ATP + H+ + dCMP ⇌ ADP + dCDP | cytosol_0 | 2.7.4.14, 2.7.4.25 | fig|6666666.367529.peg.2573 | -
NADPH oxidized thioredoxin oxidoreductase | NADPH + H+ + trdox ⇌ NADP + trdrd | cytosol_0 | 1.6.4.5, 1.8.1.9 | fig|6666666.367529.peg.2164 | -
2 Deoxyuridine 5 diphosphate oxidized thioredoxin 2 oxidoreductase | UDP + trdrd → H2O + dUDP + trdox | cytosol_0 | 1.17.4.1 | fig|6666666.367529.peg.2041 or fig|6666666.367529.peg.2040 | -
ATP CDP phosphotransferase | ATP + CDP ⇌ ADP + CTP | cytosol_0 | 2.7.4.6 | fig|6666666.367529.peg.183 | -
UTP:ammonia ligase(ADP-forming) | ATP + NH3 + UTP ⇌ ADP + Phosphate + CTP + 2 H+ | cytosol_0 | 6.3.4.2 | fig|6666666.367529.peg.231 or fig|6666666.367529.peg.2459 | -
CTP aminohydrolase | H2O + CTP + H+ → NH3 + UTP | cytosol_0 | 3.5.4.13 | fig|6666666.367529.peg.369 | -
UTP L glutamine amido ligase ADP forming | H2O + ATP + L-Glutamine + UTP → ADP + Phosphate + L-Glutamate + CTP + 2 H+ | cytosol_0 | 6.3.4.2 | fig|6666666.367529.peg.231 or fig|6666666.367529.peg.2459 | -
ATP UDP phosphotransferase | ATP + UDP ⇌ ADP + UTP | cytosol_0 | 2.7.4.6 | fig|6666666.367529.peg.183 | -
2'-Deoxycytidine 5'-monophosphate phosphohydrolase | H2O + dCMP → Phosphate + Deoxycytidine | cytosol_0 | 3.1.3.-, 3.1.3.5 | fig|6666666.367529.peg.119 | -
Deoxycytidine aminohydrolase | H2O + H+ + Deoxycytidine → NH3 + Deoxyuridine | cytosol_0 | 3.5.4.14, 3.5.4.5 | fig|6666666.367529.peg.1184 | -
(S)-Dihydroorotate amidohydrolase | H2O + S-Dihydroorotate ⇌ H+ + N-Carbamoyl-L-aspartate | cytosol_0 | 3.5.2.3 | fig|6666666.367529.peg.1565 or fig|6666666.367529.peg.564 | -
Cytidine-5'-monophosphate phosphohydrolase | H2O + CMP → Phosphate + Cytidine | cytosol_0 | 3.1.3.5, 3.1.3.91 | fig|6666666.367529.peg.119 | -
ITP:cytidine 5'-phosphotransferase | ITP + Cytidine ⇌ CMP + H+ + IDP | cytosol_0 | 2.7.1.48 | fig|6666666.367529.peg.2573 | -
Cytidine aminohydrolase | H2O + H+ + Cytidine → NH3 + Uridine | cytosol_0 | 3.5.4.5 | fig|6666666.367529.peg.1184 | -
uracil hydro lyase adding D ribose 5 phosphatepseudouridine 5 phosphate forming | Uracil + ribose-5-phosphate → H2O + Pseudouridine 5'-phosphate | cytosol_0 | 3.2.-.-, 4.2.1.70 | fig|6666666.367529.peg.2078 and fig|6666666.367529.peg.530 and unknown gene and fig|6666666.367529.peg.1977 and fig|6666666.367529.peg.163 and fig|6666666.367529.peg.197 | -
UMP diphosphate phospho alpha D ribosyltransferase | Uracil + PRPP → PPi + H+ + UMP | cytosol_0 | 2.4.2.9 | unknown gene and fig|6666666.367529.peg.562 | -
Uridine 5'-monophosphate phosphohydrolase | H2O + UMP → Phosphate + Uridine | cytosol_0 | 3.1.3.5 | fig|6666666.367529.peg.119 | -
ATP UMP phosphotransferase | ATP + H+ + UMP ⇌ ADP + UDP | cytosol_0 | 2.7.4.14, 2.7.4.22, 2.7.4.4 | fig|6666666.367529.peg.2059 or fig|6666666.367529.peg.1070 | -
hydrogen carbonate L glutamine amido ligase ADP forming carbamate phosphorylating | H2O + 2 ATP + L-Glutamine + H2CO3 → 2 ADP + Phosphate + L-Glutamate + 2 H+ + Carbamoylphosphate | cytosol_0 | 6.3.5.5 | fig|6666666.367529.peg.2107 and fig|6666666.367529.peg.2108 | -
Carbamoyl-phosphate:L-aspartate carbamoyltransferase | L-Aspartate + Carbamoylphosphate → Phosphate + H+ + N-Carbamoyl-L-aspartate | cytosol_0 | 2.1.3.2 | fig|6666666.367529.peg.563 | -
S dihydroorotate NAD plus oxidoreductase | S-Dihydroorotate + NAD → Orotate + H+ + NADH | cytosol_0 | 1.3.1.14, 1.3.3.2 | unknown gene | -
Orotidine 5 phosphate diphosphate phospho alpha D ribosyl transferase | PRPP + Orotate → PPi + H+ + Orotidylic acid | cytosol_0 | 2.4.2.10 | fig|6666666.367529.peg.981 or fig|6666666.367529.peg.2478 | -
orotidine 5 phosphate carboxy lyase UMP forming | H+ + Orotidylic acid → CO2 + UMP | cytosol_0 | 4.1.1.23 | fig|6666666.367529.peg.2577 | -

Genes: fig|6666666.367529.peg.2573, fig|6666666.367529.peg.183, fig|6666666.367529.peg.119, fig|6666666.367529.peg.2577, fig|6666666.367529.peg.981, fig|6666666.367529.peg.2478, fig|6666666.367529.peg.1565, fig|6666666.367529.peg.564, fig|6666666.367529.peg.2078, fig|6666666.367529.peg.530, fig|6666666.367529.peg.1977, fig|6666666.367529.peg.163, fig|6666666.367529.peg.197, fig|6666666.367529.peg.562, fig|6666666.367529.peg.231, fig|6666666.367529.peg.2459, fig|6666666.367529.peg.563, fig|6666666.367529.peg.369, fig|6666666.367529.peg.2107, fig|6666666.367529.peg.2108, fig|6666666.367529.peg.1070, fig|6666666.367529.peg.1184, fig|6666666.367529.peg.2041, fig|6666666.367529.peg.2040, fig|6666666.367529.peg.2059, fig|6666666.367529.peg.2803, fig|6666666.367529.peg.944, fig|6666666.367529.peg.2405, fig|6666666.367529.peg.2164, fig|6666666.367529.peg.209